Guanine degradation in Mycena chlorophos

Class: Purine metabolism. Proteins placed by automatic annotation (unreviewed entries).

Sub-pathway: xanthine from guanine
Step 1 of 1: guanine deaminase (EC 3.5.4.3). Genes: HMN09_00090200 (A0A8H6TSV3)
  guanine + H2O + H(+) = xanthine + NH4(+) [RHEA:14665]
